# External stimuli response > salinity > SOS (Salt Overly Sensitive) signalling pathway > pyridoxal kinase (SOS4/SNO1)

Organism: Elaeis guineensis
Source: MapMan bin assignment (PLAZA 5.0)

Genes assigned to this bin (1):
- p5.00_sc00001_p0734

Identifier: 26.6.1.3
Parent bin: External stimuli response > salinity > SOS (Salt Overly Sensitive) signalling pathway
